RNA processing > organelle machinery > RNA modification > rRNA methylation > rRNA methyltransferase (CMAL)
Oryza sativa ssp. japonica, MapMan bin assignment (PLAZA 5.0)

Identifier: 16.11.3.2.1
Parent bin: RNA processing > organelle machinery > RNA modification > rRNA methylation

Genes assigned to this bin (1):
- LOC4328239 (uncharacterized LOC4328239)
